Pathway: Citrate cycle (TCA cycle) - Rickettsia bellii RML369-C
KEGG pathway rbe00020
Organism: Rickettsia bellii RML369-C (Prokaryotes > Bacteria > Alphaproteobacteria > Rickettsia)
Projected from a reference pathway through KEGG orthologs, so not all of it need apply to this organism.
Class: Metabolism > Carbohydrate metabolism

[Citrate cycle (TCA cycle, Krebs cycle) (module M00009, complete in this genome)]
1. Acetyl-CoA + Oxaloacetate <=> Citrate. Citrate + CoA <=> Acetyl-CoA + H2O + Oxaloacetate (R00351, EC 2.3.3.1). Catalysed by citrate synthase: gltA (RBE_1325).
2. Citrate <=> Isocitrate. Citrate <=> cis-Aconitate + H2O (R01325, EC 4.2.1.3). Catalysed by aconitate hydratase: acnA (RBE_0098). Then: Isocitrate <=> cis-Aconitate + H2O (R01900, EC 4.2.1.3). Catalysed by aconitate hydratase: acnA. Alternatively: Citrate <=> Isocitrate (R01324, EC 4.2.1.3). Catalysed by aconitate hydratase: acnA.
3. Isocitrate => 2-Oxoglutarate. Isocitrate + NADP+ <=> Oxalosuccinate + NADPH + H+ (R01899, EC 1.1.1.42). Catalysed by isocitrate dehydrogenase: icd (RBE_0289). Then: Oxalosuccinate <=> 2-Oxoglutarate + CO2 (R00268, EC 1.1.1.42). Catalysed by isocitrate dehydrogenase: icd. Alternatively: Isocitrate + NADP+ <=> 2-Oxoglutarate + CO2 + NADPH + H+ (R00267, EC 1.1.1.42). Catalysed by isocitrate dehydrogenase: icd.
4. 2-Oxoglutarate + Enzyme N6-(lipoyl)lysine => [Dihydrolipoyllysine-residue succinyltransferase] S-succinyldihydrolipoyllysine. 2-Oxoglutarate + Thiamin diphosphate <=> 3-Carboxy-1-hydroxypropyl-ThPP + CO2 (R00621, EC 1.2.4.2). Catalysed by 2-oxoglutarate dehydrogenase E1 component: sucA (RBE_1099). Then: 3-Carboxy-1-hydroxypropyl-ThPP + Enzyme N6-(lipoyl)lysine <=> [Dihydrolipoyllysine-residue succinyltransferase] S-succinyldihydrolipoyllysine + Thiamin diphosphate (R03316, EC 1.2.4.2). Catalysed by 2-oxoglutarate dehydrogenase E1 component: sucA. Alternatively: 2-Oxoglutarate + Enzyme N6-(lipoyl)lysine <=> [Dihydrolipoyllysine-residue succinyltransferase] S-succinyldihydrolipoyllysine + CO2 (R01700, EC 1.2.4.2). Catalysed by 2-oxoglutarate dehydrogenase E1 component: sucA.
5. [Dihydrolipoyllysine-residue succinyltransferase] S-succinyldihydrolipoyllysine <=> Succinyl-CoA + Enzyme N6-(dihydrolipoyl)lysine. Succinyl-CoA + Enzyme N6-(dihydrolipoyl)lysine <=> CoA + [Dihydrolipoyllysine-residue succinyltransferase] S-succinyldihydrolipoyllysine (R02570, EC 2.3.1.61). Catalysed by 2-oxoglutarate dehydrogenase E2 component (dihydrolipoamide succinyltransferase): sucB (RBE_1098).
6. Enzyme N6-(dihydrolipoyl)lysine <=> Enzyme N6-(lipoyl)lysine. Enzyme N6-(dihydrolipoyl)lysine + NAD+ <=> Enzyme N6-(lipoyl)lysine + NADH + H+ (R07618, EC 1.8.1.4). Catalysed by dihydrolipoyl dehydrogenase: lpdA1 (RBE_0091), lpdA2 (RBE_0578).
7. Succinyl-CoA <=> Succinate. ATP + Succinate + CoA <=> ADP + Orthophosphate + Succinyl-CoA (R00405, EC 6.2.1.5). Catalysed by succinyl-CoA synthetase alpha subunit: sucD (RBE_1227); succinyl-CoA synthetase beta subunit: sucC (RBE_1228).
8. Succinate <=> Fumarate. Quinone + Succinate <=> Hydroquinone + Fumarate (R02164, EC 1.3.5.1). Catalysed by succinate dehydrogenase flavoprotein subunit: sdhA (RBE_1164); succinate dehydrogenase iron-sulfur subunit: sdhB (RBE_1390); succinate dehydrogenase cytochrome b subunit: sdhC (RBE_1168); succinate dehydrogenase membrane anchor subunit: sdhD (RBE_1167).
9. Fumarate <=> (S)-Malate. (S)-Malate <=> Fumarate + H2O (R01082, EC 4.2.1.2). Catalysed by fumarate hydratase, class II: fumC (RBE_1067).
10. (S)-Malate <=> Oxaloacetate. (S)-Malate + NAD+ <=> Oxaloacetate + NADH + H+ (R00342, EC 1.1.1.37). Catalysed by malate dehydrogenase: mdh (RBE_0644).

[Pyruvate oxidation, pyruvate => acetyl-CoA (module M00307, complete in this genome)]
1. Pyruvate + Thiamin diphosphate => 2-(alpha-Hydroxyethyl)thiamine diphosphate. Pyruvate + Thiamin diphosphate <=> 2-(alpha-Hydroxyethyl)thiamine diphosphate + CO2 (R00014, EC 1.2.4.1). Catalysed by pyruvate dehydrogenase E1 component subunit alpha: pdhA (RBE_0259); pyruvate dehydrogenase E1 component subunit beta: pdhB (RBE_0260).
2. 2-(alpha-Hydroxyethyl)thiamine diphosphate + Enzyme N6-(lipoyl)lysine <=> [Dihydrolipoyllysine-residue acetyltransferase] S-acetyldihydrolipoyllysine + Thiamin diphosphate (R03270, EC 1.2.4.1). Catalysed by pyruvate dehydrogenase E1 component subunit alpha: pdhA; pyruvate dehydrogenase E1 component subunit beta: pdhB.
3. [Dihydrolipoyllysine-residue acetyltransferase] S-acetyldihydrolipoyllysine <=> Acetyl-CoA + Enzyme N6-(dihydrolipoyl)lysine. Acetyl-CoA + Enzyme N6-(dihydrolipoyl)lysine <=> CoA + [Dihydrolipoyllysine-residue acetyltransferase] S-acetyldihydrolipoyllysine (R02569, EC 2.3.1.12). Catalysed by pyruvate dehydrogenase E2 component (dihydrolipoyllysine-residue acetyltransferase): pdhC (RBE_0300).
* Alternative to steps 1-3: Pyruvate => Acetyl-CoA. Pyruvate + CoA + NAD+ <=> Acetyl-CoA + CO2 + NADH + H+ (R00209, EC 1.2.1.104). Catalysed by pyruvate dehydrogenase E1 component subunit alpha: pdhA; pyruvate dehydrogenase E1 component subunit beta: pdhB; dihydrolipoyl dehydrogenase: lpdA1, lpdA2; pyruvate dehydrogenase E2 component (dihydrolipoyllysine-residue acetyltransferase): pdhC.
4. Enzyme N6-(dihydrolipoyl)lysine <=> Enzyme N6-(lipoyl)lysine. Reaction R07618 (lpdA1, lpdA2), as in step 6 of module M00009.

[Modules complete in this genome]
* Citrate cycle, first carbon oxidation, oxaloacetate => 2-oxoglutarate (M00010)
* Citrate cycle, second carbon oxidation, 2-oxoglutarate => oxaloacetate (M00011)
* Citrate cycle (TCA cycle, Krebs cycle) (M00009)
* Pyruvate oxidation, pyruvate => acetyl-CoA (M00307)
